MapMan bin: DNA damage response > homologous recombination repair (HR) > DNA resection MRE11-RAD50-NBS1 (MRN) complex > component RAD50
Species: Anthoceros agrestis
Database: MapMan bin assignment (PLAZA 5.0)
Identifier: 14.3.3.2
Parent bin: DNA damage response > homologous recombination repair (HR) > DNA resection MRE11-RAD50-NBS1 (MRN) complex

Genes assigned to this bin (1):
- AagrBONN_evm.TU.Sc2ySwM_368.995
